Organism: Naumovozyma dairenensis CBS 421. Proteins placed by automatic annotation (unreviewed entries).

Other members. Genes: NDAI0G05900 (NDAI_0G05900, J7SB59)

Pathway: protein lipoylation via exogenous pathway (protein modification) in Naumovozyma dairenensis CBS 421.
